Organism: Hondaea fermentalgiana. Proteins placed by automatic annotation (unreviewed entries).

Sub-pathway: (S)-dihydroorotate from bicarbonate
Step 2 of 3: aspartate carbamoyltransferase (EC 2.1.3.2). Genes: FCC1311_028862 (A0A2R5G7Z4)
  carbamoyl phosphate + L-aspartate = N-carbamoyl-L-aspartate + phosphate + H(+) [RHEA:20013]
Step 3 of 3: dihydroorotase (EC 3.5.2.3). Genes: FCC1311_074172 (A0A2R5GJW7)
  (S)-dihydroorotate + H2O = N-carbamoyl-L-aspartate + H(+) [RHEA:24296]

Sub-pathway: orotate from (S)-dihydroorotate (quinone route)
Step 1 of 1: dihydroorotate dehydrogenase (quinone) (EC 1.3.5.2). Genes: FCC1311_017222 (A0A2R5GAC5)
  (S)-dihydroorotate + a quinone = orotate + a quinol [RHEA:30187]

Sub-pathway: UMP from orotate
Step 2 of 2: orotidine-5'-phosphate decarboxylase (EC 4.1.1.23). Genes: FCC1311_023612 (A0A2R5GD95)
  orotidine 5'-phosphate + H(+) = UMP + CO2 [RHEA:11596]

Pathway: UMP biosynthesis via de novo pathway (pyrimidine metabolism) in Hondaea fermentalgiana.
